Organism: Acetobacter oryzoeni. Proteins placed by automatic annotation (unreviewed entries).

Sub-pathway: glycine from L-serine
Step 1 of 1: glycine hydroxymethyltransferase (EC 2.1.2.1). Genes: glyA (EOV40_009035, A0A5B9GHU1)
  (6R)-5,10-methylene-5,6,7,8-tetrahydrofolate + glycine + H2O = (6S)-5,6,7,8-tetrahydrofolate + L-serine [RHEA:15481]

Pathway: glycine biosynthesis (amino-acid biosynthesis) in Acetobacter oryzoeni.
